Organism: Salinigranum rubrum GX10, genome GCF_002906575.1 (Euryarchaeota); 18 of 33 orthologous groups of one pathway present.

- RplA, Ribosomal protein L1 (COG0081): C2R22_RS12480 (WP_103426045.1, 212 aa)
- RplB, Ribosomal protein L2 (COG0090): C2R22_RS15835 (WP_103426618.1, 243 aa)
- RplC, Ribosomal protein L3 (COG0087): C2R22_RS15850 (WP_103426621.1, 338 aa)
- RplD, Ribosomal protein L4 (COG0088): C2R22_RS15845 (WP_103426620.1, 247 aa)
- RplE, Ribosomal protein L5 (COG0094): C2R22_RS15785 (WP_103426608.1, 178 aa)
- RplF, Ribosomal protein L6P/L9E (COG0097): C2R22_RS15770 (WP_103426605.1, 179 aa)
- RplJ, Ribosomal protein L10 (COG0244): C2R22_RS12475 (WP_103426044.1, 349 aa)
- RplK, Ribosomal protein L11 (COG0080): C2R22_RS12495 (WP_103426047.1, 162 aa)
- RplM, Ribosomal protein L13 (COG0102): C2R22_RS11470 (WP_103425879.1, 145 aa)
- RplN, Ribosomal protein L14 (COG0093): C2R22_RS15800 (WP_103426611.1, 132 aa)
- RplO, Ribosomal protein L15 (COG0200): C2R22_RS15740 (WP_103426599.1, 173 aa)
- RplP, Ribosomal protein L16/L10AE (COG0197): C2R22_RS02185 (WP_103424149.1, 176 aa)
- RplR, Ribosomal protein L18 (COG0256): C2R22_RS15755 (WP_103426602.1, 184 aa)
- RplV, Ribosomal protein L22 (COG0091): C2R22_RS15825 (WP_103426616.1, 154 aa)
- RplW, Ribosomal protein L23 (COG0089): C2R22_RS15840 (WP_103426619.1, 84 aa)
- RplX, Ribosomal protein L24 (COG0198): C2R22_RS15795 (WP_103426610.1, 124 aa)
- RpmC, Ribosomal protein L29 (COG0255): C2R22_RS15815 (WP_103426614.1, 72 aa)
- RpmD, Ribosomal protein L30/L7E (COG1841): C2R22_RS15745 (WP_103426600.1, 154 aa)
Not found in this genome: RplI (COG0359), RplL (COG0222), RplQ (COG0203), RplS (COG0335), RplT (COG0292), RplU (COG0261), RplY (COG1825), RpmA (COG0211), RpmB (COG0227), RpmE (COG0254), RpmF (COG0333), RpmG (COG0267), RpmH (COG0230), RpmI (COG0291), RpmJ (COG0257)

Pathway or system: Ribosome 50S subunit.
